L-kynurenine degradation in Altererythrobacter xiamenensis

Class: Amino-acid degradation. Proteins placed by automatic annotation (unreviewed entries).

Sub-pathway: L-alanine and anthranilate from L-kynurenine
Step 1 of 1: kynureninase (EC 3.7.1.3). Genes: kynU (SAMN06297468_1499, A0A1Y6F963)
  L-kynurenine + H2O = anthranilate + L-alanine + H(+) [RHEA:16813]
  3-hydroxy-L-kynurenine + H2O = 3-hydroxyanthranilate + L-alanine + H(+) [RHEA:25143]
